Organism: Magnolia biondii
Source: MapMan bin assignment (PLAZA 5.0)

Genes assigned to this bin (3):
- MBI19_g28100_MAGBIO
- MBI02_g36655_MAGBIO
- MBI05_g32460_MAGBIO

MapMan bin: Vesicle trafficking > Golgi-ER retrograde trafficking > protein cargo receptor activities > cargo receptor (ERV-A)
Identifier: 22.2.2.1
Parent bin: Vesicle trafficking > Golgi-ER retrograde trafficking > protein cargo receptor activities
